Nucleotide Salvage Pathway in Alicyclobacillus vulcanalis DSM 16176
Subsystem of EMBL GEMs Alicyclobacillus vulcanalis DSM 16176, a genome-scale metabolic model of Alicyclobacillus vulcanalis DSM 16176. It holds 79 reactions and 41 genes.
The model file names no subsystems; reactions are grouped by the subsystem or pathway that their identifiers have in BiGG, VMH, KEGG or MetaCyc, so a group may be only a fragment of its pathway.

reaction | equation | compartment | EC | gene rule | PMID
ADK1: Adenylate kinase | AMP + ATP ⇌ 2 ADP | cytosol | 2.7.4.3 | WP_076345944.1 | -
ADK3: Adentylate kinase (GTP) | AMP + GTP ⇌ ADP + GDP | cytosol | 2.7.4.4 | WP_076345944.1 or WP_076346567.1 | -
ADNCYC: Adenylate cyclase | ATP → CAMP + Diphosphate | cytosol | 4.6.1.1 | - | -
PDE1: 3',5'-cyclic-nucleotide phosphodiesterase | CAMP + H2O → AMP + H+ | cytosol | 3.1.4.53 | WP_076349174.1 | -
ATPHs: ATP amine hydrolysis (spontaneous) | ATP + H+ + H2O → ITP + Ammonium | cytosol | 3.5.4.18 | none (spontaneous) | -
ADK4: Adentylate kinase (ITP) | AMP + ITP ⇌ ADP + IDP | cytosol | - | WP_076345944.1 | -
NTP10: Nucleoside-triphosphatase (ITP) | H2O + ITP → H+ + IDP + Phosphate | cytosol | 3.6.1.5 | WP_076348084.1 or WP_084182568.1 | -
NTPP9: Nucleoside triphosphate pyrophosphorylase (itp) | H2O + ITP → H+ + IMP + Diphosphate | cytosol | 3.6.1.8 | WP_076345384.1 or WP_076346758.1 | -
NTD11: 5'-nucleotidase (IMP) | H2O + IMP → Inosine + Phosphate | cytosol | 3.1.3.5 | WP_084182566.1 | -
PUNP5: Purine-nucleoside phosphorylase (Inosine) | Inosine + Phosphate ⇌ Hypoxanthine + Alpha-D-Ribose 1-phosphate | cytosol | 2.4.2.15 | WP_076345727.1 | -
HXPRT: Hypoxanthine phosphoribosyltransferase (Hypoxanthine) | Hypoxanthine + 5-Phospho-alpha-D-ribose 1-diphosphate → IMP + Diphosphate | cytosol | 2.4.2.8 | WP_076346782.1 | -
PUNP6: Purine-nucleoside phosphorylase (Deoxyinosine) | Deoxyinosine + Phosphate ⇌ 2-Deoxy-D-ribose 1-phosphate + Hypoxanthine | cytosol | 2.4.2.4 | WP_076345727.1 | -
DURIPP: Deoxyuridine phosphorylase | Deoxyuridine + Phosphate ⇌ 2-Deoxy-D-ribose 1-phosphate + Uracil | cytosol | 2.4.2.4 | WP_076347323.1 | -
PUNP2: Purine-nucleoside phosphorylase (Deoxyadenosine) | Deoxyadenosine + Phosphate ⇌ 2-Deoxy-D-ribose 1-phosphate + Adenine | cytosol | 2.4.2.1 | WP_076345727.1 | -
PUNP4: Purine-nucleoside phosphorylase (Deoxyguanosine) | Deoxyguanosine + Phosphate ⇌ 2-Deoxy-D-ribose 1-phosphate + Guanine | cytosol | 2.4.2.4 | WP_076345727.1 | -
TMDPP: Thymidine phosphorylase | Phosphate + Thymidine ⇌ 2-Deoxy-D-ribose 1-phosphate + Thymine | cytosol | 2.4.2.4 | WP_076347323.1 | -
GUAPRT: Guanine phosphoribosyltransferase | Guanine + 5-Phospho-alpha-D-ribose 1-diphosphate → GMP + Diphosphate | cytosol | 2.4.2.8 | WP_076346782.1 or WP_076348624.1 | -
GK1: Guanylate kinase (GMP:ATP) | ATP + GMP ⇌ ADP + GDP | cytosol | 2.7.4.8 | WP_076346567.1 | -
NTD9: 5'-nucleotidase (GMP) | GMP + H2O → Guanosine + Phosphate | cytosol | 3.1.3.5 | WP_076348193.1 or WP_084182566.1 | -
PUNP3: Purine-nucleoside phosphorylase (Guanosine) | Guanosine + Phosphate ⇌ Guanine + Alpha-D-Ribose 1-phosphate | cytosol | 2.4.2.15 | WP_076345727.1 | -
PUNP1: Purine-nucleoside phosphorylase (Adenosine) | Adenosine + Phosphate ⇌ Adenine + Alpha-D-Ribose 1-phosphate | cytosol | 2.4.2.1 | WP_076345727.1 | -
ADD: Adenine deaminase | Adenine + H+ + H2O → Hypoxanthine + Ammonium | cytosol | 3.5.4.2 | WP_084182497.1 | -
ADPT: Adenine phosphoribosyltransferase | Adenine + 5-Phospho-alpha-D-ribose 1-diphosphate → AMP + Diphosphate | cytosol | 2.4.2.8 | WP_076348624.1 | -
PUNP7: Purine-nucleoside phosphorylase (Xanthosine) | Phosphate + Xanthosine ⇌ Alpha-D-Ribose 1-phosphate + Xanthine | cytosol | 2.4.2.1 | WP_076345727.1 | -
PYNP2r: Pyrimidine-nucleoside phosphorylase (uracil) | Phosphate + Uridine ⇌ Alpha-D-Ribose 1-phosphate + Uracil | cytosol | 2.4.2.3 | WP_076347323.1 | -
UPPRT: Uracil phosphoribosyltransferase | 5-Phospho-alpha-D-ribose 1-diphosphate + Uracil → Diphosphate + UMP | cytosol | 2.4.2.9 | WP_076345623.1 or WP_076348050.1 | -
NTD2: 5'-nucleotidase (UMP) | H2O + UMP → Phosphate + Uridine | cytosol | 3.1.3.5 | WP_076348193.1 or WP_084182566.1 | -
UMPK: UMP kinase | ATP + UMP ⇌ ADP + UDP | cytosol | 2.7.4.4 | WP_076347119.1 or WP_076347582.1 | -
XPPT: Xanthine phosphoribosyltransferase | 5-Phospho-alpha-D-ribose 1-diphosphate + Xanthine → Diphosphate + Xanthosine 5'-phosphate | cytosol | 2.4.2.8 | - | -
NTD10: 5'-nucleotidase (XMP) | H2O + Xanthosine 5'-phosphate → Phosphate + Xanthosine | cytosol | 3.1.3.5 | WP_076348193.1 or WP_084182566.1 | -
CSND: Cytosine deaminase | Cytosine + H+ + H2O → Ammonium + Uracil | cytosol | 3.5.4.1 | WP_076346622.1 | -
CYTK1: Cytidylate kinase (CMP) | ATP + CMP ⇌ ADP + CDP | cytosol | 2.7.4.25 | WP_076347582.1 | -
NDPK3: Nucleoside-diphosphate kinase (ATP:CDP) | ATP + CDP ⇌ ADP + CTP | cytosol | 2.7.4.6 | WP_076347610.1 | -
NTP5: Nucleoside-triphosphatase (CTP) | CTP + H2O → CDP + H+ + Phosphate | cytosol | 3.6.1.5 | WP_076348084.1 | -
RNDR3: Ribonucleoside-diphosphate reductase (CDP) | CDP + Reduced thioredoxin → DCDP + H2O + Oxidized thioredoxin | cytosol | 1.17.4.1 | WP_076345021.1 or WP_076346381.1 or WP_076347946.1 or (WP_076347768.1 and WP_076347770.1) | -
CYTK2: Cytidylate kinase (dCMP) | ATP + DCMP ⇌ ADP + DCDP | cytosol | 2.7.4.25 | WP_076347582.1 | -
NDPK7: Nucleoside-diphosphate kinase (ATP:dCDP) | ATP + DCDP ⇌ ADP + DCTP | cytosol | 2.7.4.6 | WP_076347610.1 | -
NTPP3: Nucleoside triphosphate pyrophosphorylase (dctp) | DCTP + H2O → DCMP + H+ + Diphosphate | cytosol | 3.6.1.65 | WP_076346758.1 | -
NTD3: 5'-nucleotidase (dCMP) | DCMP + H2O → Deoxycytidine + Phosphate | cytosol | 3.1.3.89 | WP_076348193.1 or WP_084182566.1 | -
NTPP4: Nucleoside triphosphate pyrophosphorylase (ctp) | CTP + H2O → CMP + H+ + Diphosphate | cytosol | 3.6.1.8 | WP_076346758.1 | -
DGUNC: Diguanylate cyclase | 2 GTP → 2 Diphosphate + Cyclic diguanosine monophosphate | cytosol | - | WP_076343909.1 or WP_076344521.1 or WP_076346533.1 or WP_076347797.1 or WP_076348636.1 or WP_076348780.1 or WP_076349055.1 or WP_084182502.1 or WP_084182507.1 | -
GTPHs: GTP amine hydrolysis (spontaneous) | GTP + H+ + H2O → Ammonium + XTP | cytosol | - | none (spontaneous) | -
NTPP11: Nucleoside triphosphate pyrophosphorylase (xtp) | H2O + XTP → H+ + Diphosphate + Xanthosine 5'-phosphate | cytosol | 3.6.1.66 | WP_076345384.1 | -
LDGUNPD: Linear diguanylate phosphodiesterase | H2O + 5-Phosphoguanylyl(3->5)guanosine → 2 GMP + H+ | cytosol | - | - | -
NDPK1: Nucleoside-diphosphate kinase (ATP:GDP) | ATP + GDP ⇌ ADP + GTP | cytosol | 2.7.4.6 | WP_076347610.1 | -
NDPK2: Nucleoside-diphosphate kinase (ATP:UDP) | ATP + UDP ⇌ ADP + UTP | cytosol | 2.7.4.6 | WP_076347610.1 | -
NTPP8: Nucleoside triphosphate pyrophosphorylase (utp) | H2O + UTP → H+ + Diphosphate + UMP | cytosol | 3.6.1.8 | WP_076346758.1 | -
NNATr: Nicotinate-nucleotide adenylyltransferase | ATP + H+ + Nicotinate D-ribonucleotide ⇌ Deamino-NAD+ + Diphosphate | cytosol | 2.7.7.18 | WP_076345247.1 | -
NTD4: 5'-nucleotidase (CMP) | CMP + H2O → Cytidine + Phosphate | cytosol | 3.1.3.91 | WP_076348193.1 or WP_084182566.1 | -
CYTD: Cytidine deaminase | Cytidine + H+ + H2O → Ammonium + Uridine | cytosol | 3.5.4.5 | WP_076346017.1 | -
NTD5pp: 5'-nucleotidase (dTMP) | DTMP + H2O → Phosphate + Thymidine | periplasm | 3.1.3.89 | - | -
NTD7: 5'-nucleotidase (AMP) | AMP + H2O → Adenosine + Phosphate | cytosol | 3.1.3.5 | WP_076348193.1 or WP_084182566.1 | -
ADNK1: Adenosine kinase | Adenosine + ATP → ADP + AMP + H+ | cytosol | 2.7.1.74 | WP_076345944.1 | -
NTP3: Nucleoside-triphosphatase (GTP) | GTP + H2O → GDP + H+ + Phosphate | cytosol | 3.6.5.6 | WP_076348084.1 | -
NTPP2: Nucleoside triphosphate pyrophosphorylase (gtp) | GTP + H2O → GMP + H+ + Diphosphate | cytosol | 3.6.1.8 | WP_076346055.1 or WP_076346758.1 | -
NTPP6: Nucleoside triphosphate pyrophosphorylase (atp) | ATP + H2O → AMP + H+ + Diphosphate | cytosol | 3.6.1.8 | WP_076346758.1 | -
RNDR1: Ribonucleoside-diphosphate reductase (ADP) | ADP + Reduced thioredoxin → DADP + H2O + Oxidized thioredoxin | cytosol | 1.17.4.1 | WP_076345021.1 or WP_076346381.1 or WP_076347946.1 or (WP_076347768.1 and WP_076347770.1) | -
DADK: Deoxyadenylate kinase | ATP + DAMP ⇌ ADP + DADP | cytosol | 2.7.4.3 | WP_076345944.1 or WP_076347672.1 | -
NDPK8: Nucleoside-diphosphate kinase (ATP:dADP) | ATP + DADP ⇌ ADP + DATP | cytosol | 2.7.4.6 | WP_076347610.1 | -
DATPHs: DATP amine hydrolysis (spontaneous) | DATP + H+ + H2O → DITP + Ammonium | cytosol | - | none (spontaneous) | -
NTPP10: Nucleoside triphosphate pyrophosphorylase (ditp) | DITP + H2O → DIMP + H+ + Diphosphate | cytosol | 3.6.1.66 | WP_076345384.1 or WP_076346758.1 | -
NTD12: 5'-nucleotidase (dIMP) | DIMP + H2O → Deoxyinosine + Phosphate | cytosol | - | - | -
NTPP5: Nucleoside triphosphate pyrophosphorylase (datp) | DATP + H2O → DAMP + H+ + Diphosphate | cytosol | 3.6.1.19 | WP_076346758.1 | -
NTD6: 5'-nucleotidase (dAMP) | DAMP + H2O → Deoxyadenosine + Phosphate | cytosol | 3.1.3.89 | WP_076348193.1 or WP_084182566.1 | -
RNDR2: Ribonucleoside-diphosphate reductase (GDP) | GDP + Reduced thioredoxin → DGDP + H2O + Oxidized thioredoxin | cytosol | 1.17.4.1 | WP_076345021.1 or WP_076346381.1 or WP_076347946.1 or (WP_076347768.1 and WP_076347770.1) | -
NDPK5: Nucleoside-diphosphate kinase (ATP:dGDP) | ATP + DGDP ⇌ ADP + DGTP | cytosol | 2.7.4.6 | WP_076347610.1 | -
NTPP1: Nucleoside triphosphate pyrophosphorylase (dgtp) | DGTP + H2O → DGMP + H+ + Diphosphate | cytosol | 3.6.1.19 | WP_076346055.1 or WP_076346758.1 | -
NTD8: 5'-nucleotidase (dGMP) | DGMP + H2O → Deoxyguanosine + Phosphate | cytosol | 3.1.3.89 | WP_076348193.1 or WP_084182566.1 | -
RNDR4: Ribonucleoside-diphosphate reductase (UDP) | Reduced thioredoxin + UDP → DUDP + H2O + Oxidized thioredoxin | cytosol | 1.17.4.1 | WP_076345021.1 or WP_076346381.1 or WP_076347946.1 or (WP_076347768.1 and WP_076347770.1) | -
NDPK6: Nucleoside-diphosphate kinase (ATP:dUDP) | ATP + DUDP ⇌ ADP + DUTP | cytosol | 2.7.4.6 | WP_076347610.1 | -
DUTPDP: DUTP diphosphatase | DUTP + H2O → DUMP + H+ + Diphosphate | cytosol | 3.6.1.23 | WP_076347251.1 | -
NTD1: 5'-nucleotidase (dUMP) | DUMP + H2O → Deoxyuridine + Phosphate | cytosol | 3.1.3.89 | WP_076348193.1 or WP_084182566.1 | -
DURIK1: Deoxyuridine kinase (ATP:Deoxyuridine) | ATP + Deoxyuridine → ADP + DUMP + H+ | cytosol | 2.7.1.21 | WP_076346571.1 | -
URIDK2r: Uridylate kinase (dUMP) | ATP + DUMP ⇌ ADP + DUDP | cytosol | 2.7.4.9 | WP_076346646.1 or WP_076347119.1 or WP_076347582.1 | -
DTMPK: DTMP kinase | ATP + DTMP ⇌ ADP + DTDP | cytosol | 2.7.4.9 | WP_076346646.1 | -
NDPK4: Nucleoside-diphosphate kinase (ATP:dTDP) | ATP + DTDP ⇌ ADP + DTTP | cytosol | 2.7.4.6 | WP_076347610.1 | -
NTPP7: Nucleoside triphosphate pyrophosphorylase (dttp) | DTTP + H2O → DTMP + H+ + Diphosphate | cytosol | 3.6.1.19 | WP_076346758.1 | -
NTD5: 5'-nucleotidase (dTMP) | DTMP + H2O → Phosphate + Thymidine | cytosol | 3.1.3.89 | WP_076348193.1 or WP_084182566.1 | -
TMDK1: Thymidine kinase (ATP:thymidine) | ATP + Thymidine → ADP + DTMP + H+ | cytosol | 2.7.1.21 | WP_076346571.1 | -

Genes: WP_084182497.1, WP_076345944.1, WP_076346567.1, WP_076348624.1, WP_076346622.1, WP_076346017.1, WP_076347582.1, WP_076347672.1, WP_076343909.1, WP_076344521.1, WP_076346533.1, WP_076347797.1, WP_076348636.1, WP_076348780.1, WP_076349055.1, WP_084182502.1, WP_084182507.1, WP_076346646.1, WP_076346571.1, WP_076347323.1, WP_076347251.1, WP_076346782.1, WP_076347610.1, WP_076345247.1, WP_076348193.1, WP_084182566.1, WP_076348084.1, WP_084182568.1, WP_076346055.1, WP_076346758.1, WP_076345384.1, WP_076349174.1, WP_076345727.1, WP_076345021.1, WP_076346381.1, WP_076347946.1, WP_076347768.1, WP_076347770.1, WP_076347119.1, WP_076345623.1, WP_076348050.1